Pathway: Amino sugar and nucleotide sugar metabolism - Saccharothrix isguenensis
KEGG pathway sisg00520
Organism: Saccharothrix isguenensis (Prokaryotes > Bacteria > Actinomycetota > Saccharothrix)
The steps and any description are KEGG's general ones. This genome's genes are matched to them by orthology.
Only part of this genome's gene assignments is listed here.
Class: Metabolism > Glycan biosynthesis and metabolism

UDP-MurNAc biosynthesis, Fru-6P => UDP-MurNAc (module M00995, complete in this genome):
1) D-Fructose 6-phosphate => D-Glucosamine 6-phosphate. L-Glutamine + D-Fructose 6-phosphate <=> L-Glutamate + D-Glucosamine 6-phosphate (R00768, EC 2.6.1.16). Catalysed by glutamine---fructose-6-phosphate transaminase (isomerizing): glmS (ACRAKI_33465).
2) D-Glucosamine 6-phosphate <=> alpha-D-Glucosamine 1-phosphate. Reaction R02060.
3) alpha-D-Glucosamine 1-phosphate => N-Acetyl-alpha-D-glucosamine 1-phosphate. Acetyl-CoA + alpha-D-Glucosamine 1-phosphate <=> CoA + N-Acetyl-alpha-D-glucosamine 1-phosphate (R05332, EC 2.3.1.157). Catalysed by bifunctional UDP-N-acetylglucosamine pyrophosphorylase / glucosamine-1-phosphate N-acetyltransferase: glmU (ACRAKI_03325).
4) N-Acetyl-alpha-D-glucosamine 1-phosphate => UDP-N-acetyl-alpha-D-glucosamine. UTP + N-Acetyl-alpha-D-glucosamine 1-phosphate <=> Diphosphate + UDP-N-acetyl-alpha-D-glucosamine (R00416, EC 2.7.7.23). Catalysed by bifunctional UDP-N-acetylglucosamine pyrophosphorylase / glucosamine-1-phosphate N-acetyltransferase: glmU.
5) UDP-N-acetyl-alpha-D-glucosamine => UDP-N-acetyl-3-(1-carboxyvinyl)-D-glucosamine. Phosphoenolpyruvate + UDP-N-acetyl-alpha-D-glucosamine <=> UDP-N-acetyl-3-(1-carboxyvinyl)-D-glucosamine + Orthophosphate (R00660, EC 2.5.1.7). Catalysed by UDP-N-acetylglucosamine 1-carboxyvinyltransferase: murA (ACRAKI_30980).
6) UDP-N-acetyl-3-(1-carboxyvinyl)-D-glucosamine => UDP-N-acetylmuramate. Reaction R03191 or R03192.

Modules complete in this genome:
* UDP-GlcNAc biosynthesis, prokaryotes, Fru-6P => UDP-GlcNAc (M00909)
* UDP-MurNAc biosynthesis, Fru-6P => UDP-MurNAc (M00995)
